Cytoskeleton organisation > microtubular network > microtubule Tubulin heterodimer formation > Augmin gamma-Tubulin Ring Complex recruiting complex
Punica granatum, MapMan bin assignment (PLAZA 5.0)

Identifier: 20.1.2.2
Parent bin: Cytoskeleton organisation > microtubular network > microtubule Tubulin heterodimer formation
Child terms with annotated genes: Cytoskeleton organisation > microtubular network > microtubule Tubulin heterodimer formation > Augmin gamma-Tubulin Ring Complex recruiting complex > component AUG1 (1); Cytoskeleton organisation > microtubular network > microtubule Tubulin heterodimer formation > Augmin gamma-Tubulin Ring Complex recruiting complex > accessory component GIP1 (1); Cytoskeleton organisation > microtubular network > microtubule Tubulin heterodimer formation > Augmin gamma-Tubulin Ring Complex recruiting complex > component AUG2 (1); Cytoskeleton organisation > microtubular network > microtubule Tubulin heterodimer formation > Augmin gamma-Tubulin Ring Complex recruiting complex > component AUG3 (1); Cytoskeleton organisation > microtubular network > microtubule Tubulin heterodimer formation > Augmin gamma-Tubulin Ring Complex recruiting complex > component AUG4 (1); Cytoskeleton organisation > microtubular network > microtubule Tubulin heterodimer formation > Augmin gamma-Tubulin Ring Complex recruiting complex > component AUG5 (1); Cytoskeleton organisation > microtubular network > microtubule Tubulin heterodimer formation > Augmin gamma-Tubulin Ring Complex recruiting complex > component AUG6 (1); Cytoskeleton organisation > microtubular network > microtubule Tubulin heterodimer formation > Augmin gamma-Tubulin Ring Complex recruiting complex > component AUG7 (1); Cytoskeleton organisation > microtubular network > microtubule Tubulin heterodimer formation > Augmin gamma-Tubulin Ring Complex recruiting complex > component AUG8 (1)

Cytoskeleton organisation > microtubular network > microtubule Tubulin heterodimer formation > Augmin gamma-Tubulin Ring Complex recruiting complex > component AUG1 (1):
PGR142G4280

Cytoskeleton organisation > microtubular network > microtubule Tubulin heterodimer formation > Augmin gamma-Tubulin Ring Complex recruiting complex > accessory component GIP1 (1):
PGR142G2854

Cytoskeleton organisation > microtubular network > microtubule Tubulin heterodimer formation > Augmin gamma-Tubulin Ring Complex recruiting complex > component AUG2 (1):
PGR142G4169

Cytoskeleton organisation > microtubular network > microtubule Tubulin heterodimer formation > Augmin gamma-Tubulin Ring Complex recruiting complex > component AUG3 (1):
- PGR044G2625

Cytoskeleton organisation > microtubular network > microtubule Tubulin heterodimer formation > Augmin gamma-Tubulin Ring Complex recruiting complex > component AUG4 (1):
- PGR031G0129

Cytoskeleton organisation > microtubular network > microtubule Tubulin heterodimer formation > Augmin gamma-Tubulin Ring Complex recruiting complex > component AUG5 (1):
PGR004G0075

Cytoskeleton organisation > microtubular network > microtubule Tubulin heterodimer formation > Augmin gamma-Tubulin Ring Complex recruiting complex > component AUG6 (1):
PGR142G3554

Cytoskeleton organisation > microtubular network > microtubule Tubulin heterodimer formation > Augmin gamma-Tubulin Ring Complex recruiting complex > component AUG7 (1):
- PGR042G2637

Cytoskeleton organisation > microtubular network > microtubule Tubulin heterodimer formation > Augmin gamma-Tubulin Ring Complex recruiting complex > component AUG8 (1):
PGR102G2937
